A KEGG organism pathway
Organism: Chlorella variabilis (Eukaryotes > Plants > Green algae > Trebouxiophyceae)
Projected from a reference pathway through KEGG orthologs, so not all of it need apply to this organism.

## Genes
  CHLNCDRAFT_135914: hypothetical protein [K18723]
  CHLNCDRAFT_28127: hypothetical protein [K18655; EC 5.6.2.7]
  CHLNCDRAFT_23906: hypothetical protein [K14298]
  CHLNCDRAFT_52628: hypothetical protein [K14317]
  CHLNCDRAFT_49671: hypothetical protein [K14318]
  CHLNCDRAFT_144240: hypothetical protein [K14319]
  CHLNCDRAFT_144242: hypothetical protein [K10577]
  CHLNCDRAFT_59526: hypothetical protein [K10577]
  CHLNCDRAFT_31922: hypothetical protein [K14004]
  CHLNCDRAFT_134254: hypothetical protein [K14306]
  CHLNCDRAFT_56832: hypothetical protein [K14307]
  CHLNCDRAFT_139025: hypothetical protein [K14308]
  CHLNCDRAFT_141404: hypothetical protein [K14312]
  CHLNCDRAFT_135888: hypothetical protein [K14313]
  CHLNCDRAFT_133050: expressed protein [K14315]
  CHLNCDRAFT_53284: hypothetical protein [K09291]
  CHLNCDRAFT_58242: expressed protein [K14295]
  CHLNCDRAFT_30497: hypothetical protein [K15042]
  CHLNCDRAFT_58379: hypothetical protein [K15042]
  CHLNCDRAFT_134241: hypothetical protein [K14293]
  CHLNCDRAFT_59360: hypothetical protein [K18752]
  CHLNCDRAFT_134668: hypothetical protein [K15436]
  CHLNCDRAFT_59245: hypothetical protein [K20222]
  CHLNCDRAFT_143895: hypothetical protein [K20223]
  CHLNCDRAFT_143822: hypothetical protein [K20224]
  CHLNCDRAFT_28334: hypothetical protein [K13151]
  CHLNCDRAFT_56301: hypothetical protein [K14290]
  CHLNCDRAFT_58077: hypothetical protein [K18423]
  CHLNCDRAFT_142773: hypothetical protein [K14288]
  CHLNCDRAFT_139890: hypothetical protein [K14289]
  CHLNCDRAFT_56965: hypothetical protein [K18460]
  CHLNCDRAFT_36145: GTP-binding protein [K07936]
  CHLNCDRAFT_30705: hypothetical protein [K03231]
  CHLNCDRAFT_59648: hypothetical protein [K03231]
  CHLNCDRAFT_57165: hypothetical protein [K12882]
  CHLNCDRAFT_14225: hypothetical protein [K12883]
  CHLNCDRAFT_142211: hypothetical protein [K07562]
  CHLNCDRAFT_33380: hypothetical protein [K12876]
  CHLNCDRAFT_29172: hypothetical protein [K13025; EC 5.6.2.7]
  CHLNCDRAFT_136773: hypothetical protein [K14324]
  CHLNCDRAFT_57546: hypothetical protein [K12881]
  CHLNCDRAFT_134932: hypothetical protein [K14327]
  CHLNCDRAFT_136793: hypothetical protein [K12812; EC 5.6.2.7]
  CHLNCDRAFT_137518: hypothetical protein [K14294]
  CHLNCDRAFT_55304: hypothetical protein [K12878]
  CHLNCDRAFT_137610: hypothetical protein [K13174]
  CHLNCDRAFT_54435: hypothetical protein [K13176]
  CHLNCDRAFT_142586: hypothetical protein [K12880]
  CHLNCDRAFT_142135: hypothetical protein

The pathway described above: Nucleocytoplasmic transport - Chlorella variabilis
KEGG pathway cvr03013
Class: Genetic Information Processing > Translation
